RNA processing > pre-RNA splicing > spliceosome assembly and disassembly > Intron-Lariat Spliceosome (ILS) complex > helicase component Prp43
Zea mays, MapMan bin assignment (MapMan store resource 537)

Identifier: 16.1.5.3.3
Parent bin: RNA processing > pre-RNA splicing > spliceosome assembly and disassembly > Intron-Lariat Spliceosome (ILS) complex

Genes assigned to this bin (2):
- LOC100191798 (uncharacterized LOC100191798)
- LOC100282531 (pre-mRNA-splicing factor ATP-dependent RNA helicase)
